IMP biosynthesis via salvage pathway in Thermodesulfobium narugense DSM 14796

Class: Purine metabolism. Proteins placed by automatic annotation (unreviewed entries).

Sub-pathway: IMP from hypoxanthine
Step 1 of 1: hypoxanthine phosphoribosyltransferase (EC 2.4.2.8). Genes: Thena_0732 (M1E5N1)
  IMP + diphosphate = hypoxanthine + 5-phospho-alpha-D-ribose 1-diphosphate [RHEA:17973]
  GMP + diphosphate = guanine + 5-phospho-alpha-D-ribose 1-diphosphate [RHEA:25424]
